Pathway: Glycolysis / Gluconeogenesis - Periplaneta americana (American cockroach)
KEGG pathway pame00010
Organism: Periplaneta americana (American cockroach) (Eukaryotes > Animals > Insects > other Insecta)
The steps and any description are KEGG's general ones. This genome's genes are matched to them by orthology.
Class: Metabolism > Carbohydrate metabolism

## Glycolysis (Embden-Meyerhof pathway), glucose => pyruvate (module M00001, complete in this genome)
1. alpha-D-Glucose => alpha-D-Glucose 6-phosphate. ATP + alpha-D-Glucose <=> ADP + alpha-D-Glucose 6-phosphate (R01786, EC 2.7.1.1). Catalysed by hexokinase: Hex-A (138691808), 138698498, 138714769. Alternatively: alpha-D-Glucose + ADP <=> alpha-D-Glucose 6-phosphate + AMP (R09085, EC 2.7.1.147). Catalysed by ADP-dependent glucokinase: 138698042.
2. alpha-D-Glucose 6-phosphate <=> D-Fructose 6-phosphate (R13199, EC 5.3.1.9). Catalysed by glucose-6-phosphate isomerase: Pgi (138695966).
3. D-Fructose 6-phosphate => D-Fructose 1,6-bisphosphate. ATP + D-Fructose 6-phosphate <=> ADP + D-Fructose 1,6-bisphosphate (R00756, EC 2.7.1.11). Catalysed by 6-phosphofructokinase 1: Pfk (138715308).
4. D-Fructose 1,6-bisphosphate <=> Glycerone phosphate + D-Glyceraldehyde 3-phosphate (R01068, EC 4.1.2.13). Catalysed by fructose-bisphosphate aldolase, class I: Ald1 (138711744).
5. Glycerone phosphate <=> D-Glyceraldehyde 3-phosphate. D-Glyceraldehyde 3-phosphate <=> Glycerone phosphate (R01015, EC 5.3.1.1). Catalysed by triosephosphate isomerase (TIM): Tpi (138711962).
6. D-Glyceraldehyde 3-phosphate <=> 3-Phospho-D-glyceroyl phosphate. D-Glyceraldehyde 3-phosphate + Orthophosphate + NAD+ <=> 3-Phospho-D-glyceroyl phosphate + NADH + H+ (R01061, EC 1.2.1.12). Catalysed by glyceraldehyde 3-phosphate dehydrogenase (phosphorylating): 138694238, 138709663, 138709666.
7. 3-Phospho-D-glyceroyl phosphate <=> 3-Phospho-D-glycerate. ATP + 3-Phospho-D-glycerate <=> ADP + 3-Phospho-D-glyceroyl phosphate (R01512, EC 2.7.2.3). Catalysed by phosphoglycerate kinase: Pgk (138706278).
8. 3-Phospho-D-glycerate <=> 2-Phospho-D-glycerate. 2-Phospho-D-glycerate <=> 3-Phospho-D-glycerate (R01518, EC 5.4.2.11, 5.4.2.12). Catalysed by 2,3-bisphosphoglycerate-dependent phosphoglycerate mutase: Pglym78 (138693138), 138713367; 2,3-bisphosphoglycerate-independent phosphoglycerate mutase: 138694245.
9. 2-Phospho-D-glycerate <=> Phosphoenolpyruvate. 2-Phospho-D-glycerate <=> Phosphoenolpyruvate + H2O (R00658, EC 4.2.1.11). Catalysed by enolase 1/2/3: 138694239, 138696391, 138696414.
10. Phosphoenolpyruvate => Pyruvate. ATP + Pyruvate <=> ADP + Phosphoenolpyruvate (R00200, EC 2.7.1.40). Catalysed by pyruvate kinase: 138694692, 138694736.

## Gluconeogenesis, oxaloacetate => fructose-6P (module M00003, complete in this genome)
1. Oxaloacetate => Phosphoenolpyruvate. GTP + Oxaloacetate <=> GDP + Phosphoenolpyruvate + CO2 (R00431, EC 4.1.1.32). Catalysed by phosphoenolpyruvate carboxykinase (GTP): Pepck1 (138695785). Alternatively: ITP + Oxaloacetate <=> IDP + Phosphoenolpyruvate + CO2 (R00726, EC 4.1.1.32). Catalysed by phosphoenolpyruvate carboxykinase (GTP): Pepck1.
2. Phosphoenolpyruvate <=> 2-Phospho-D-glycerate. Reaction R00658 (138694239, 138696391, 138696414), as in step 9 of module M00001.
3. 2-Phospho-D-glycerate <=> 3-Phospho-D-glycerate. Reaction R01518 (Pglym78, 138713367, 138694245), as in step 8 of module M00001.
4. 3-Phospho-D-glycerate <=> 3-Phospho-D-glyceroyl phosphate. Reaction R01512 (Pgk), as in step 7 of module M00001.
5. 3-Phospho-D-glyceroyl phosphate <=> D-Glyceraldehyde 3-phosphate. Reaction R01061 (138694238, 138709663, 138709666), as in step 6 of module M00001.
6. D-Glyceraldehyde 3-phosphate <=> Glycerone phosphate. Reaction R01015 (Tpi), as in step 5 of module M00001.
7. Glycerone phosphate + D-Glyceraldehyde 3-phosphate <=> D-Fructose 1,6-bisphosphate. Reaction R01068 (Ald1), as in step 4 of module M00001.
8. D-Fructose 1,6-bisphosphate => D-Fructose 6-phosphate. D-Fructose 1,6-bisphosphate + H2O <=> D-Fructose 6-phosphate + Orthophosphate (R00762, EC 3.1.3.11). Catalysed by fructose-1,6-bisphosphatase I: fbp (138698126).

## Pyruvate oxidation, pyruvate => acetyl-CoA (module M00307, complete in this genome)
1. Pyruvate + Thiamin diphosphate => 2-(alpha-Hydroxyethyl)thiamine diphosphate. Pyruvate + Thiamin diphosphate <=> 2-(alpha-Hydroxyethyl)thiamine diphosphate + CO2 (R00014, EC 1.2.4.1). Catalysed by pyruvate dehydrogenase E1 component subunit alpha: 138692710, 138696993, 138701905; pyruvate dehydrogenase E1 component subunit beta: 138707651.
2. 2-(alpha-Hydroxyethyl)thiamine diphosphate + Enzyme N6-(lipoyl)lysine <=> [Dihydrolipoyllysine-residue acetyltransferase] S-acetyldihydrolipoyllysine + Thiamin diphosphate (R03270, EC 1.2.4.1). Catalysed by pyruvate dehydrogenase E1 component subunit alpha: 138692710, 138696993, 138701905; pyruvate dehydrogenase E1 component subunit beta: 138707651.
3. [Dihydrolipoyllysine-residue acetyltransferase] S-acetyldihydrolipoyllysine <=> Acetyl-CoA + Enzyme N6-(dihydrolipoyl)lysine. Acetyl-CoA + Enzyme N6-(dihydrolipoyl)lysine <=> CoA + [Dihydrolipoyllysine-residue acetyltransferase] S-acetyldihydrolipoyllysine (R02569, EC 2.3.1.12). Catalysed by pyruvate dehydrogenase E2 component (dihydrolipoyllysine-residue acetyltransferase): 138698411, muc (138709645).
  Alternative to steps 1-3: Pyruvate => Acetyl-CoA. Pyruvate + CoA + NAD+ <=> Acetyl-CoA + CO2 + NADH + H+ (R00209, EC 1.2.1.104). Catalysed by pyruvate dehydrogenase E1 component subunit alpha: 138692710, 138696993, 138701905; pyruvate dehydrogenase E1 component subunit beta: 138707651; dihydrolipoyl dehydrogenase: 138715253; pyruvate dehydrogenase E2 component (dihydrolipoyllysine-residue acetyltransferase): 138698411, muc.
4. Enzyme N6-(dihydrolipoyl)lysine <=> Enzyme N6-(lipoyl)lysine. Enzyme N6-(dihydrolipoyl)lysine + NAD+ <=> Enzyme N6-(lipoyl)lysine + NADH + H+ (R07618, EC 1.8.1.4). Catalysed by dihydrolipoyl dehydrogenase: 138715253.

## Further reactions
  alpha-D-Glucose <=> beta-D-Glucose (R01602, EC 5.1.3.3). Catalysed by aldose 1-epimerase: 138701593, 138701594, 138701595, 138714633.
  beta-D-Glucose => beta-D-Glucose 6-phosphate. ATP + beta-D-Glucose <=> ADP + beta-D-Glucose 6-phosphate (R01600, EC 2.7.1.1). Catalysed by hexokinase: Hex-A, 138698498, 138714769.
  beta-D-Glucose <=> beta-D-Glucose 6-phosphate. beta-D-Glucose + ADP <=> beta-D-Glucose 6-phosphate + AMP (R09086, EC 2.7.1.147). Catalysed by ADP-dependent glucokinase: 138698042.
  alpha-D-Glucose 6-phosphate => alpha-D-Glucose. alpha-D-Glucose 6-phosphate + H2O <=> alpha-D-Glucose + Orthophosphate (R01788, EC 3.1.3.9). Catalysed by glucose-6-phosphatase: G6P (138715039).
  alpha-D-Glucose 6-phosphate <=> beta-D-Glucose 6-phosphate (R02739, EC 5.1.3.15, 5.3.1.9). Catalysed by glucose-6-phosphate 1-epimerase: 138712400; glucose-6-phosphate isomerase: Pgi.
  alpha-D-Glucose 6-phosphate <=> beta-D-Fructose 6-phosphate (R02740, EC 5.3.1.9). Catalysed by glucose-6-phosphate isomerase: Pgi.
  2,3-Bisphospho-D-glycerate => 2-Phospho-D-glycerate. 2,3-Bisphospho-D-glycerate + H2O <=> 2-Phospho-D-glycerate + Orthophosphate (R09532, EC 3.1.3.80). Catalysed by multiple inositol-polyphosphate phosphatase / 2,3-bisphosphoglycerate 3-phosphatase: 138701299, 138706190, 138706193, 138706194, 138706195, 138706196.
  Acetate => Acetyl-CoA. ATP + Acetate + CoA <=> AMP + Diphosphate + Acetyl-CoA (R00235, EC 6.2.1.1). Catalysed by acetyl-CoA synthetase: AcCoAS (138692248).
  Acetaldehyde <=> Acetate. Acetaldehyde + NAD+ + H2O <=> Acetate + NADH + H+ (R00710, EC 1.2.1.3). Catalysed by aldehyde dehydrogenase (NAD+): 138701584, 138701756, Aldh (138707925), 138709088; aldehyde dehydrogenase family 7 member A1: Aldh7A1 (138691902).
  (S)-Lactate <=> Pyruvate. (S)-Lactate + NAD+ <=> Pyruvate + NADH + H+ (R00703, EC 1.1.1.27). Catalysed by L-lactate dehydrogenase: 138702688, 138703016.
  Ethanol <=> Acetaldehyde. Ethanol + NADP+ <=> Acetaldehyde + NADPH + H+ (R00746, EC 1.1.1.2). Catalysed by alcohol dehydrogenase (NADP+): 138692955, 138699955, 138704553, 138704554, 138704555, 138704556, 138704558, 138704559.
  Ethanol <=> Acetaldehyde. Ethanol + NAD+ <=> Acetaldehyde + NADH + H+ (R00754, EC 1.1.1.1). Catalysed by S-(hydroxymethyl)glutathione dehydrogenase / alcohol dehydrogenase: Fdh (138712538).
  D-Glucose 1-phosphate <=> alpha-D-Glucose 6-phosphate (R00959, EC 5.4.2.2). Catalysed by phosphoglucomutase: Pgm1 (138707370); phosphoglucomutase / phosphopentomutase: Pgm2a (138696143).

## Modules complete in this genome
  Glycolysis, core module involving three-carbon compounds (M00002)
  Gluconeogenesis, oxaloacetate => fructose-6P (M00003)
  Glycolysis (Embden-Meyerhof pathway), glucose => pyruvate (M00001)
  Pyruvate oxidation, pyruvate => acetyl-CoA (M00307)
